EMBL GEMs Agrococcus baldri IAM 15147: Cofactor and Prosthetic Group Biosynthesis
Organism: Agrococcus baldri IAM 15147
90 reactions and 78 genes.
The model file names no subsystems; reactions are grouped by the subsystem or pathway that their identifiers have in BiGG, VMH, KEGG or MetaCyc, so a group may be only a fragment of its pathway.

1. 4-amino-4-deoxychorismate synthase (ADCS), EC 2.6.1.85
   Chorismate + L-Glutamine → 4-amino-4-deoxychorismate + L-Glutamate  (cytosol)

2. 4-aminobenzoate synthase (ADCL), EC 4.1.3.38
   4-amino-4-deoxychorismate → 4-Aminobenzoate + H+ + Pyruvate  (cytosol)
   Genes: WP_092919158.1 or WP_092919588.1

3. Dihydropteroate synthase (DHPS2), EC 2.5.1.15
   4-Aminobenzoate + 6-hydroxymethyl-dihydropterin pyrophosphate → Dihydropteroate + Diphosphate  (cytosol)
   Genes: WP_092916022.1 or WP_092916189.1

4. Dihydrofolate synthase (DHFS), EC 6.3.2.17
   ATP + Dihydropteroate + L-Glutamate → ADP + 7,8-Dihydrofolate + H+ + Phosphate  (cytosol)
   Genes: WP_092919787.1

5. Dihydrofolate reductase (DHFR), EC 1.5.1.3
   7,8-Dihydrofolate + H+ + Nicotinamide adenine dinucleotide phosphate - reduced ⇌ Nicotinamide adenine dinucleotide phosphate + 5,6,7,8-Tetrahydrofolate  (cytosol)
   Genes: WP_063844458.1 or WP_092914868.1

6. 1-deoxy-D-xylulose 5-phosphate synthase (DXPS), EC 2.2.1.7
   Glyceraldehyde 3-phosphate + H+ + Pyruvate → CO2 + 1-deoxy-D-xylulose 5-phosphate  (cytosol)
   Genes: WP_092919869.1

7. 1-deoxy-D-xylulose reductoisomerase (DXPRIi), EC 1.1.1.267
   1-deoxy-D-xylulose 5-phosphate + H+ + Nicotinamide adenine dinucleotide phosphate - reduced → 2-C-methyl-D-erythritol 4-phosphate + Nicotinamide adenine dinucleotide phosphate  (cytosol)
   Genes: WP_092914957.1

8. 2-C-methyl-D-erythritol 4-phosphate cytidylyltransferase (MEPCT), EC 2.7.7.60
   2-C-methyl-D-erythritol 4-phosphate + CTP + H+ → 4-(cytidine 5'-diphospho)-2-C-methyl-D-erythritol + Diphosphate  (cytosol)

9. 4-(cytidine 5'-diphospho)-2-C-methyl-D-erythritol kinase (CDPMEK), EC 2.7.1.148
   4-(cytidine 5'-diphospho)-2-C-methyl-D-erythritol + ATP → 2-phospho-4-(cytidine 5'-diphospho)-2-C-methyl-D-erythritol + ADP + H+  (cytosol)
   Genes: WP_092915270.1

10. 2-C-methyl-D-erythritol 2,4-cyclodiphosphate synthase (MECDPS), EC 4.6.1.12
   2-phospho-4-(cytidine 5'-diphospho)-2-C-methyl-D-erythritol → 2-C-methyl-D-erythritol 2,4-cyclodiphosphate + CMP  (cytosol)
   Genes: WP_092915569.1

11. 2C-methyl-D-erythritol 2,4 cyclodiphosphate dehydratase (MECDPDH2)
   2-C-methyl-D-erythritol 2,4-cyclodiphosphate + Nicotinamide adenine dinucleotide - reduced → 1-hydroxy-2-methyl-2-(E)-butenyl 4-diphosphate + H2O + Nicotinamide adenine dinucleotide  (cytosol)
   Genes: WP_092914949.1

12. 1-hydroxy-2-methyl-2-(E)-butenyl 4-diphosphate reductase (dmpp) (DMPPS), EC 1.17.1.2
   H+ + 1-hydroxy-2-methyl-2-(E)-butenyl 4-diphosphate + Nicotinamide adenine dinucleotide - reduced → Dimethylallyl diphosphate + H2O + Nicotinamide adenine dinucleotide  (cytosol)
   Genes: WP_092916153.1 or WP_092919515.1

13. Dimethylallyltranstransferase (DMATT), EC 2.5.1.1
   Dimethylallyl diphosphate + Isopentenyl diphosphate → Geranyl diphosphate + Diphosphate  (cytosol)
   Genes: WP_092916455.1 or WP_092919102.1

14. Geranyltranstransferase (GRTT), EC 2.5.1.10
   Geranyl diphosphate + Isopentenyl diphosphate → Farnesyl diphosphate + Diphosphate  (cytosol)
   Genes: WP_092915246.1 or WP_092916455.1

15. Heme O synthase (HEMEOS), EC 2.5.1.-
   Farnesyl diphosphate + H2O + Protoheme → Heme O + Diphosphate  (cytosol)

16. Octaprenyl pyrophosphate synthase (OCTDPS), EC 2.5.1.90
   Farnesyl diphosphate + 5 Isopentenyl diphosphate → All-trans-Octaprenyl diphosphate + 5 Diphosphate  (cytosol)
   Genes: WP_092916455.1

17. 1,4-dihydroxy-2-naphthoate octaprenyltransferase (DHNAOT)
   1,4-Dihydroxy-2-naphthoate + All-trans-Octaprenyl diphosphate → 2-Demethylmenaquinone 8 + CO2 + H+ + Diphosphate  (cytosol)
   Genes: WP_092916479.1

18. S-adenosylmethione:2-demethylmenaquinone methyltransferase (AMMQT8_2)
   2-Demethylmenaquinone 8 + S-Adenosyl-L-methionine → S-Adenosyl-L-homocysteine + H+ + Menaquinone 8  (cytosol)
   Genes: WP_092916412.1 or WP_092919193.1

19. Isopentenyl-diphosphate D-isomerase (IPDDI), EC 5.3.3.2
   Isopentenyl diphosphate ⇌ Dimethylallyl diphosphate  (cytosol)
   Genes: WP_092917046.1

20. 1-hydroxy-2-methyl-2-(E)-butenyl 4-diphosphate reductase (ipdp) (IPDPS), EC 1.17.1.2
   H+ + 1-hydroxy-2-methyl-2-(E)-butenyl 4-diphosphate + Nicotinamide adenine dinucleotide - reduced → H2O + Isopentenyl diphosphate + Nicotinamide adenine dinucleotide  (cytosol)
   Genes: WP_092916153.1 or WP_092919515.1

21. Gamma-glutamylcysteine synthetase (GLUCYS), EC 6.3.2.2
   ATP + L-Cysteine + L-Glutamate → ADP + Gamma-L-Glutamyl-L-cysteine + H+ + Phosphate  (cytosol)

22. Glutathione synthetase (GTHS), EC 6.3.2.3
   ATP + Gamma-L-Glutamyl-L-cysteine + Glycine → ADP + Reduced glutathione + H+ + Phosphate  (cytosol)
   Genes: WP_092918289.1

23. Glutathione oxidoreductase (GTHOr), EC 1.8.1.7
   Oxidized glutathione + H+ + Nicotinamide adenine dinucleotide phosphate - reduced ⇌ 2 Reduced glutathione + Nicotinamide adenine dinucleotide phosphate  (cytosol)

24. Glutamyl-tRNA synthetase (GLUTRS), EC 6.1.1.24
   ATP + L-Glutamate + TRNA (Glu) → AMP + L-Glutamyl-tRNA(Glu) + Diphosphate  (cytosol)

25. Glutamyl-tRNA reductase (GLUTRR), EC 1.2.1.70
   L-Glutamyl-tRNA(Glu) + H+ + Nicotinamide adenine dinucleotide phosphate - reduced → L-Glutamate 1-semialdehyde + Nicotinamide adenine dinucleotide phosphate + TRNA (Glu)  (cytosol)
   Genes: WP_092917106.1

26. Glutamate-1-semialdehyde aminotransferase (G1SAT), EC 5.4.3.8
   L-Glutamate 1-semialdehyde ⇌ 5-Amino-4-oxopentanoate  (cytosol)
   Genes: WP_092916333.1 or WP_092917088.1

27. Porphobilinogen synthase (PPBNGS), EC 4.2.1.24
   2 5-Amino-4-oxopentanoate → H+ + 2 H2O + Porphobilinogen  (cytosol)
   Genes: WP_092917090.1

28. Hydroxymethylbilane synthase (HMBS), EC 4.3.1.8
   H2O + 4 Porphobilinogen → Hydroxymethylbilane + 4 Ammonium  (cytosol)
   Genes: WP_092917792.1

29. Uroporphyrinogen-III synthase (UPP3S), EC 4.2.1.75
   Hydroxymethylbilane → H2O + Uroporphyrinogen III  (cytosol)
   Genes: WP_092917100.1

30. Uroporphyrinogen decarboxylase (uroporphyrinogen III) (UPPDC1), EC 4.1.1.37
   4 H+ + Uroporphyrinogen III → 4 CO2 + Coproporphyrinogen III  (cytosol)
   Genes: WP_092917104.1

31. Coproporphyrinogen oxidase (O2 required) (CPPPGO), EC 1.3.3.3
   Coproporphyrinogen III + 2 H+ + O2 → 2 CO2 + 2 H2O + Protoporphyrinogen IX  (cytosol)
   Genes: WP_092918985.1

32. Protoporphyrinogen oxidase (anaerobic) (PPPGO3), EC 1.3.3.4
   3 Fumarate + Protoporphyrinogen IX → Protoporphyrin + 3 Succinate  (cytosol)

33. Ferrochelatase (FCLT), EC 4.99.1.1
   Fe2+ + Protoporphyrin → 2 H+ + Protoheme  (cytosol)

34. FCLT2
   Protoporphyrin + Iron(II) mycobactin T → 2 H+ + Protoheme + Mycobactin T  (cytosol)

35. O-Phospho-4-hydroxy-L-threonine:2-oxoglutarate aminotransferase (OHPBAT), EC 2.6.1.52
   L-Glutamate + 2-Oxo-3-hydroxy-4-phosphobutanoate ⇌ 2-Oxoglutarate + O-Phospho-4-hydroxy-L-threonine  (cytosol)
   Genes: WP_092915526.1

36. 2-oxoglutarate decarboxylase (OXGDC2), EC 4.1.1.71
   2-Oxoglutarate + H+ + Thiamine diphosphate → CO2 + Succinate semialdehyde-thiamin diphosphate anion  (cytosol)
   Genes: WP_092916473.1

37. 2-succinyl-6-hydroxy-2,4-cyclohexadiene 1-carboxylate synthase (SHCHCS2)
   Isochorismate + Succinate semialdehyde-thiamin diphosphate anion → 2-Succinyl-6-hydroxy-2,4-cyclohexadiene-1-carboxylate + Pyruvate + Thiamine diphosphate  (cytosol)
   Genes: WP_092916473.1

38. O-succinylbenzoate-CoA synthase (SUCBZS), EC 4.2.1.113
   2-Succinyl-6-hydroxy-2,4-cyclohexadiene-1-carboxylate → H2O + O-Succinylbenzoate  (cytosol)
   Genes: WP_092916495.1

39. O-succinylbenzoate-CoA ligase (SUCBZL), EC 6.2.1.26
   ATP + Coenzyme A + O-Succinylbenzoate → AMP + Diphosphate + O-Succinylbenzoyl-CoA  (cytosol)
   Genes: WP_092916481.1

40. Naphthoate synthase (NPHS), EC 4.1.3.36
   O-Succinylbenzoyl-CoA → Coenzyme A + 1,4-Dihydroxy-2-naphthoate  (cytosol)
   Genes: WP_092916483.1

41. 4-Hydroxy-L-threonine synthase (4HTHRS), EC 4.2.3.1
   H2O + O-Phospho-4-hydroxy-L-threonine → 4-Hydroxy-L-threonine + Phosphate  (cytosol)
   Genes: WP_092915027.1

42. 4-Hydroxy-L-threonine kinase (4HTHRK), EC 2.7.1
   4-Hydroxy-L-threonine + ATP → ADP + H+ + O-Phospho-4-hydroxy-L-threonine  (cytosol)

43. Aspartate 1-decarboxylase (ASP1DC), EC 4.1.1.15
   L-Aspartate + H+ → Beta-Alanine + CO2  (cytosol)
   Genes: WP_092917945.1

44. Pantothenate synthase (PANTS), EC 6.3.2.1
   Beta-Alanine + ATP + (R)-Pantoate → AMP + H+ + (R)-Pantothenate + Diphosphate  (cytosol)
   Genes: WP_092914757.1 or WP_092915980.1

45. Pantothenate kinase (PNTK), EC 2.7.1.33
   ATP + (R)-Pantothenate → D-4'-Phosphopantothenate + ADP + H+  (cytosol)
   Genes: WP_092915778.1

46. Phosphopantothenate-cysteine ligase (PPNCL2), EC 6.3.2.5
   D-4'-Phosphopantothenate + CTP + L-Cysteine → N-((R)-4-Phosphopantothenoyl)-L-cysteine + CMP + H+ + Diphosphate  (cytosol)
   Genes: WP_092919555.1

47. Phosphopantothenoylcysteine decarboxylase (PPCDC), EC 4.1.1.36
   N-((R)-4-Phosphopantothenoyl)-L-cysteine + H+ → CO2 + Pantetheine 4'-phosphate  (cytosol)
   Genes: WP_092919555.1

48. Pantetheine-phosphate adenylyltransferase (PTPATi), EC 2.7.7.3
   ATP + H+ + Pantetheine 4'-phosphate → Dephospho-CoA + Diphosphate  (cytosol)
   Genes: WP_092915144.1

49. Dephospho-CoA kinase (DPCOAK), EC 2.7.1.24
   ATP + Dephospho-CoA → ADP + Coenzyme A + H+  (cytosol)
   Genes: WP_092919501.1

50. 3,4-Dihydroxy-2-butanone-4-phosphate synthase (DB4PS), EC 4.1.99.12
   D-Ribulose 5-phosphate → 3,4-dihydroxy-2-butanone 4-phosphate + Formate + H+  (cytosol)
   Genes: WP_092917899.1

51. Riboflavin synthase (RBFSa), EC 2.5.1.78
   4-(1-D-Ribitylamino)-5-aminouracil + 3,4-dihydroxy-2-butanone 4-phosphate → 6,7-Dimethyl-8-(1-D-ribityl)lumazine + 2 H2O + Phosphate  (cytosol)
   Genes: WP_092917897.1 and WP_092917901.1

52. Riboflavin synthase (RBFSb), EC 2.5.1.9
   2 6,7-Dimethyl-8-(1-D-ribityl)lumazine → 4-(1-D-Ribitylamino)-5-aminouracil + Riboflavin  (cytosol)
   Genes: WP_092917897.1 and WP_092917901.1

53. Riboflavin kinase (RBFK), EC 2.7.1.26
   ATP + Riboflavin → ADP + FMN + H+  (cytosol)
   Genes: WP_092916115.1 or WP_092919387.1

54. FMN adenylyltransferase (FMNAT), EC 2.7.7.2
   ATP + FMN + H+ → Flavin adenine dinucleotide oxidized + Diphosphate  (cytosol)
   Genes: WP_092916115.1

55. FMN reductase (FMNRx), EC 1.5.1.42
   FMN + H+ + Nicotinamide adenine dinucleotide - reduced → Reduced FMN + Nicotinamide adenine dinucleotide  (cytosol)
   Genes: WP_092916078.1 or WP_092917245.1 or WP_092918431.1

56. FMN reductase (FMNRx2), EC 1.5.1.39
   FMN + H+ + Nicotinamide adenine dinucleotide phosphate - reduced → Reduced FMN + Nicotinamide adenine dinucleotide phosphate  (cytosol)
   Genes: WP_092917245.1 or WP_092918431.1

57. Erythrose 4-phosphate dehydrogenase (E4PD), EC 1.2.1.72
   D-Erythrose 4-phosphate + H2O + Nicotinamide adenine dinucleotide ⇌ 4-Phospho-D-erythronate + 2 H+ + Nicotinamide adenine dinucleotide - reduced  (cytosol)

58. Erythronate 4-phosphate (4per) dehydrogenase (PERD), EC 1.1.1.290
   4-Phospho-D-erythronate + Nicotinamide adenine dinucleotide ⇌ H+ + Nicotinamide adenine dinucleotide - reduced + 2-Oxo-3-hydroxy-4-phosphobutanoate  (cytosol)
   Genes: WP_092915376.1

59. Glutathione hydralase (periplasmic) (GTHRDHpp), EC 3.4.19, 3.4.19.13
   Reduced glutathione + H2O → Cys-Gly + L-Glutamate  (periplasm)
   Genes: WP_092914981.1

60. GTP cyclohydrolase I (GTPCI), EC 3.5.4.16
   GTP + H2O → 2-Amino-4-hydroxy-6-(erythro-1,2,3-trihydroxypropyl)dihydropteridine triphosphate + Formate + H+  (cytosol)
   Genes: WP_092916024.1

61. Dihydroneopterin triphosphate pyrophosphatase (DNTPPA), EC 3.6.1.67
   2-Amino-4-hydroxy-6-(erythro-1,2,3-trihydroxypropyl)dihydropteridine triphosphate + H2O → Dihydroneopterin monophosphate + H+ + Diphosphate  (cytosol)
   Genes: WP_092916596.1 or WP_092916805.1 or WP_092916930.1 or WP_092917192.1 or WP_092919044.1

62. Dihydroneopterin monophosphate dephosphorylase (DNMPPA), EC 3.6.1.-
   Dihydroneopterin monophosphate + H2O → Dihydroneopterin + Phosphate  (cytosol)
   Genes: WP_092914726.1 or WP_092916596.1 or WP_092919044.1

63. Dihydroneopterin aldolase reversible (DHNPA2r), EC 4.1.2.25
   Dihydroneopterin ⇌ 6-hydroxymethyl dihydropterin + Glycolaldehyde  (cytosol)

64. 6-hydroxymethyl-dihydropterin pyrophosphokinase (HPPK2), EC 2.7.6.3
   6-hydroxymethyl dihydropterin + ATP → 6-hydroxymethyl-dihydropterin pyrophosphate + AMP + H+  (cytosol)
   Genes: WP_092916020.1

65. GTP cyclohydrolase II (25drapp) (GTPCII2), EC 3.5.4.25
   GTP + 3 H2O → 2,5-Diamino-6-(ribosylamino)-4-(3H)-pyrimidinone 5'-phosphate + Formate + 2 H+ + Diphosphate  (cytosol)

66. Diaminohydroxyphosphoribosylaminopryrimidine deaminase (25drapp) (DHPPDA2), EC 3.5.4.26
   2,5-Diamino-6-(ribosylamino)-4-(3H)-pyrimidinone 5'-phosphate + H+ + H2O → 5-Amino-6-(5'-phosphoribosylamino)uracil + Ammonium  (cytosol)
   Genes: WP_092917903.1

67. 5-amino-6-(5-phosphoribosylamino)uracil reductase (APRAUR), EC 1.1.1.193
   5-Amino-6-(5'-phosphoribosylamino)uracil + H+ + Nicotinamide adenine dinucleotide phosphate - reduced → 5-Amino-6-(5'-phosphoribitylamino)uracil + Nicotinamide adenine dinucleotide phosphate  (cytosol)
   Genes: WP_092916191.1

68. Pyrimidine phosphatase (PMDPHT), EC 3.1.3.-
   5-Amino-6-(5'-phosphoribitylamino)uracil + H2O → 4-(1-D-Ribitylamino)-5-aminouracil + Phosphate  (cytosol)

69. GTP diphosphokinase (GTPDPK), EC 2.7.6.5
   ATP + GTP → AMP + Guanosine 3'-diphosphate 5'-triphosphate + H+  (cytosol)
   Genes: WP_092919616.1

70. Guanosine 3'-diphosphate 5'-triphosphate 3'-diphosphatase (GDPTPDP), EC 3.1.7.2
   Guanosine 3'-diphosphate 5'-triphosphate + H2O → GTP + Diphosphate  (cytosol)
   Genes: WP_092918096.1

71. Guanosine-5'-triphosphate,3'-diphosphate diphosphatase (GTPDPDP), EC 3.6.1.40
   Guanosine 3'-diphosphate 5'-triphosphate + H2O → H+ + Phosphate + Guanosine 3',5'-bis(diphosphate)  (cytosol)

72. Guanosine-3',5'-bis(diphosphate) 3'-diphosphatase (PPGPPDP), EC 3.1.7.2
   H2O + Guanosine 3',5'-bis(diphosphate) → GDP + Diphosphate  (cytosol)
   Genes: WP_092918096.1 or WP_092919245.1

73. Isochorismate synthase (ICHORS), EC 5.4.4.2
   Chorismate ⇌ Isochorismate  (cytosol)
   Genes: WP_092916457.1

74. 3-methyl-2-oxobutanoate hydroxymethyltransferase (MOHMT), EC 2.1.2.11
   3-Methyl-2-oxobutanoate + H2O + 5,10-Methylenetetrahydrofolate → 2-Dehydropantoate + 5,6,7,8-Tetrahydrofolate  (cytosol)
   Genes: WP_092919737.1

75. 2-dehydropantoate 2-reductase (DPR), EC 1.1.1.169
   2-Dehydropantoate + H+ + Nicotinamide adenine dinucleotide phosphate - reduced → Nicotinamide adenine dinucleotide phosphate + (R)-Pantoate  (cytosol)
   Genes: WP_092914914.1 or WP_092918183.1

76. NAD diphosphatase (NADDP), EC 3.6.1.9
   H2O + Nicotinamide adenine dinucleotide → AMP + 2 H+ + NMN  (cytosol)
   Genes: WP_092918748.1 or WP_092919058.1

77. Nicotinamide-nucleotide adenylyltransferase (NMNAT), EC 2.7.7.18
   ATP + H+ + NMN → Nicotinamide adenine dinucleotide + Diphosphate  (cytosol)

78. NMN nucleosidase (NMNN), EC 3.2.2.14
   H2O + NMN → H+ + Nicotinamide + Alpha-D-Ribose 5-phosphate  (cytosol)

79. Nicotinamidase (NNAM), EC 3.5.1.19
   H2O + Nicotinamide → Nicotinate + Ammonium  (cytosol)
   Genes: WP_092919889.1

80. NAD kinase (NADK), EC 2.7.1.23
   ATP + Nicotinamide adenine dinucleotide → ADP + H+ + Nicotinamide adenine dinucleotide phosphate  (cytosol)
   Genes: WP_092914775.1

81. NAD synthase (nh3) (NADS1), EC 6.3.1.5
   ATP + Deamino-NAD+ + Ammonium → AMP + H+ + Nicotinamide adenine dinucleotide + Diphosphate  (cytosol)
   Genes: WP_092917280.1

82. Thiamine kinase (TMK), EC 2.7.1.89
   ATP + Thiamin → ADP + H+ + Thiamin monophosphate  (cytosol)

83. Thiamine-phosphate kinase (TMPK), EC 2.7.4.16
   ATP + Thiamin monophosphate → ADP + Thiamine diphosphate  (cytosol)
   Genes: WP_092915146.1

84. Alanine transaminase (ALATA_L2)
   L-Alanine + Pyridoxal 5'-phosphate → Pyridoxamine 5'-phosphate + Pyruvate  (cytosol)

85. Hypothetical enyme (HYPOE), EC 3.1.3.74
   H2O + Pyridoxamine 5'-phosphate → Phosphate + Pyridoxamine  (cytosol)
   Genes: WP_092916703.1

86. Pyridoxamine kinase (PYDAMK), EC 2.7.1.35
   ATP + Pyridoxamine → ADP + H+ + Pyridoxamine 5'-phosphate  (cytosol)
   Genes: WP_092914753.1

87. Pyridoxine 5-phosphate phosphatase (PDXPP), EC 3.1.3.74
   H2O + Pyridoxine 5'-phosphate → Phosphate + Pyridoxine  (cytosol)
   Genes: WP_092914753.1 or WP_092916703.1

88. Pyridoxine kinase (PYDXNK), EC 2.7.1.35
   ATP + Pyridoxine → ADP + H+ + Pyridoxine 5'-phosphate  (cytosol)
   Genes: WP_092914753.1

89. Pyridoxal kinase (PYDXK), EC 2.7.1.35
   ATP + Pyridoxal → ADP + H+ + Pyridoxal 5'-phosphate  (cytosol)
   Genes: WP_092914753.1

90. Pyridoxal 5-phosphate phosphatase (PYDXPP), EC 3.1.3.74
   H2O + Pyridoxal 5'-phosphate → Phosphate + Pyridoxal  (cytosol)
   Genes: WP_092914753.1 or WP_092916703.1